Protein lipoylation via endogenous pathway in Marinitenerispora sediminis

Class: Protein modification. Proteins placed by automatic annotation (unreviewed entries).

Sub-pathway: protein N(6)-(lipoyl)lysine from octanoyl-[acyl-carrier-protein]
Step 1 of 2: lipoyl(octanoyl) transferase (EC 2.3.1.181). Genes: lipB (DEF24_22935, A0A368SZS9)
  octanoyl-[ACP] + L-lysyl-[protein] = N(6)-octanoyl-L-lysyl-[protein] + holo-[ACP] + H(+) [RHEA:17665]
Step 2 of 2: lipoyl synthase (EC 2.8.1.8). Genes: lipA (DEF24_22940, A0A368T020)
  [[Fe-S] cluster scaffold protein carrying a second [4Fe-4S](2+) cluster] + N(6)-octanoyl-L-lysyl-[protein] + 2 oxidized [2Fe-2S]-[ferredoxin] + 2 S-adenosyl-L-methionine + 4 H(+) = [[Fe-S] cluster scaffold protein] + N(6)-[(R)-dihydrolipoyl]-L-lysyl-[protein] + 4 Fe(3+) + 2 hydrogen sulfide + 2 5'-deoxyadenosine + 2 L-methionine + 2 reduced [2Fe-2S]-[ferredoxin] [RHEA:16585]
